Organism: Microlunatus soli. Proteins placed by automatic annotation (unreviewed entries).

Other members. Genes: SAMN04489812_1972 (A0A1H1SD82)

Pathway: acetoin degradation (ketone degradation) in Microlunatus soli.
